Photosynthesis > photophosphorylation > chlororespiration > NADH dehydrogenase-like (NDH) complex > assembly and maintenance > assembly factor (CRR42)
Zostera marina, MapMan bin assignment (PLAZA 5.0)

Identifier: 1.1.8.1.6.9
Parent bin: Photosynthesis > photophosphorylation > chlororespiration > NADH dehydrogenase-like (NDH) complex > assembly and maintenance

Genes assigned to this bin (1):
- Zosma06g30430
